A KEGG organism pathway
Organism: Hyphococcus formosus (Prokaryotes > Bacteria > Alphaproteobacteria > Hyphococcus)
Derived from the reference map by orthology, which does not show that the pathway is active here.
Only part of this genome's gene assignments is listed here.

Reaction sequence 1:
Step 1: Octanoyl-[acp] => [Lipoyl-carrier protein E2]-N6-octanoyl-L-lysine. Octanoyl-[acp] + Lipoyl-carrier protein E2 <=> [Lipoyl-carrier protein E2]-N6-octanoyl-L-lysine + Acyl-carrier protein (R12427, EC 2.3.1.181). Catalysed by lipoyl(octanoyl) transferase: lipB (ABFZ83_03710).
Step 2: [Lipoyl-carrier protein E2]-N6-octanoyl-L-lysine => Enzyme N6-(dihydrolipoyl)lysine. [Lipoyl-carrier protein E2]-N6-octanoyl-L-lysine + [Fe-S] cluster scaffold protein carrying a [4Fe-4S]2+ cluster + 2 S-Adenosyl-L-methionine + 2 Reduced [2Fe-2S] ferredoxin + 8 H+ <=> Enzyme N6-(dihydrolipoyl)lysine + [Fe-S] cluster scaffold protein + 2 Hydrogen sulfide + 4 Fe2+ + 2 L-Methionine + 2 5'-Deoxyadenosine + 2 Oxidized [2Fe-2S] ferredoxin (R12423, EC 2.8.1.8). Catalysed by lipoyl synthase: lipA (ABFZ83_02740).
Step 3: From the substrate of step 1: Octanoyl-[acp] => [Glycine cleavage system H]-N6-octanoyl-L-lysine. Octanoyl-[acp] + Glycine cleavage system H <=> [Glycine cleavage system H]-N6-octanoyl-L-lysine + Acyl-carrier protein (R12428, EC 2.3.1.181). Catalysed by lipoyl(octanoyl) transferase: lipB.
Step 4: [Glycine cleavage system H]-N6-octanoyl-L-lysine => Dihydrolipoylprotein. [Glycine cleavage system H]-N6-octanoyl-L-lysine + [Fe-S] cluster scaffold protein carrying a [4Fe-4S]2+ cluster + 2 S-Adenosyl-L-methionine + 2 Reduced [2Fe-2S] ferredoxin + 8 H+ <=> Dihydrolipoylprotein + [Fe-S] cluster scaffold protein + 2 Hydrogen sulfide + 4 Fe2+ + 2 L-Methionine + 2 5'-Deoxyadenosine + 2 Oxidized [2Fe-2S] ferredoxin (R12424, EC 2.8.1.8). Catalysed by lipoyl synthase: lipA.

Further reactions:
  Pyruvate + Thiamin diphosphate => 2-(alpha-Hydroxyethyl)thiamine diphosphate. Pyruvate + Thiamin diphosphate <=> 2-(alpha-Hydroxyethyl)thiamine diphosphate + CO2 (R00014, EC 1.2.4.1). Catalysed by pyruvate dehydrogenase E1 component subunit alpha: pdhA (ABFZ83_05370).
  2-(alpha-Hydroxyethyl)thiamine diphosphate + Enzyme N6-(lipoyl)lysine <=> [Dihydrolipoyllysine-residue acetyltransferase] S-acetyldihydrolipoyllysine + Thiamin diphosphate (R03270, EC 1.2.4.1). Catalysed by pyruvate dehydrogenase E1 component subunit alpha: pdhA.
  Enzyme N6-(dihydrolipoyl)lysine <=> Enzyme N6-(lipoyl)lysine. Enzyme N6-(dihydrolipoyl)lysine + NAD+ <=> Enzyme N6-(lipoyl)lysine + NADH + H+ (R07618, EC 1.8.1.4). Catalysed by dihydrolipoyl dehydrogenase: lpdA (ABFZ83_01280), lpdA (ABFZ83_04080), lpdA (ABFZ83_10540).
  Glycine + Lipoylprotein <=> [Protein]-S8-aminomethyldihydrolipoyllysine + CO2 (R03425, EC 1.4.4.2). Catalysed by glycine cleavage system P protein (glycine dehydrogenase) subunit 1: gcvPA (ABFZ83_09410).
  Dihydrolipoylprotein <=> Lipoylprotein. Dihydrolipoylprotein + NAD+ <=> Lipoylprotein + NADH + H+ (R03815, EC 1.8.1.4). Catalysed by dihydrolipoyl dehydrogenase: lpdA.
  Links Thiamin diphosphate + 3-Methyl-2-oxobutanoic acid and 2-Methyl-1-hydroxypropyl-ThPP. 3-Methyl-2-oxobutanoic acid + Thiamin diphosphate <=> 2-Methyl-1-hydroxypropyl-ThPP + CO2 (R07599, EC 1.2.4.4). Catalysed by 2-oxoisovalerate dehydrogenase E1 component subunit beta: ABFZ83_01270.
  Links 2-Methyl-1-hydroxypropyl-ThPP + Enzyme N6-(lipoyl)lysine and Thiamin diphosphate + [Dihydrolipoyllysine-residue (2-methylpropanoyl)transferase] S-(2-methylpropanoyl)dihydrolipoyllysine. 2-Methyl-1-hydroxypropyl-ThPP + Enzyme N6-(lipoyl)lysine <=> [Dihydrolipoyllysine-residue (2-methylpropanoyl)transferase] S-(2-methylpropanoyl)dihydrolipoyllysine + Thiamin diphosphate (R07600, EC 1.2.4.4). Catalysed by 2-oxoisovalerate dehydrogenase E1 component subunit beta: ABFZ83_01270.
  Links Thiamin diphosphate + 4-Methyl-2-oxopentanoate and 3-Methyl-1-hydroxybutyl-ThPP. 4-Methyl-2-oxopentanoate + Thiamin diphosphate <=> 3-Methyl-1-hydroxybutyl-ThPP + CO2 (R07601, EC 1.2.4.4). Catalysed by 2-oxoisovalerate dehydrogenase E1 component subunit beta: ABFZ83_01270.
  Links 3-Methyl-1-hydroxybutyl-ThPP + Enzyme N6-(lipoyl)lysine and Thiamin diphosphate + [Dihydrolipoyllysine-residue (2-methylpropanoyl)transferase] S-(3-methylbutanoyl)dihydrolipoyllysine. 3-Methyl-1-hydroxybutyl-ThPP + Enzyme N6-(lipoyl)lysine <=> [Dihydrolipoyllysine-residue (2-methylpropanoyl)transferase] S-(3-methylbutanoyl)dihydrolipoyllysine + Thiamin diphosphate (R07602, EC 1.2.4.4). Catalysed by 2-oxoisovalerate dehydrogenase E1 component subunit beta: ABFZ83_01270.
  Links Thiamin diphosphate + (S)-3-Methyl-2-oxopentanoic acid and 2-Methyl-1-hydroxybutyl-ThPP. (S)-3-Methyl-2-oxopentanoic acid + Thiamin diphosphate <=> 2-Methyl-1-hydroxybutyl-ThPP + CO2 (R07603, EC 1.2.4.4). Catalysed by 2-oxoisovalerate dehydrogenase E1 component subunit beta: ABFZ83_01270.
  Links 2-Methyl-1-hydroxybutyl-ThPP + Enzyme N6-(lipoyl)lysine and Thiamin diphosphate + [Dihydrolipoyllysine-residue (2-methylpropanoyl)transferase] S-(2-methylbutanoyl)dihydrolipoyllysine. 2-Methyl-1-hydroxybutyl-ThPP + Enzyme N6-(lipoyl)lysine <=> [Dihydrolipoyllysine-residue (2-methylpropanoyl)transferase] S-(2-methylbutanoyl)dihydrolipoyllysine + Thiamin diphosphate (R07604, EC 1.2.4.4). Catalysed by 2-oxoisovalerate dehydrogenase E1 component subunit beta: ABFZ83_01270.
  [Dihydrolipoyllysine-residue succinyltransferase] S-glutaryldihydrolipoyllysine => Enzyme N6-(dihydrolipoyl)lysine + Glutaryl-CoA. Glutaryl-CoA + Enzyme N6-(dihydrolipoyl)lysine <=> CoA + [Dihydrolipoyllysine-residue succinyltransferase] S-glutaryldihydrolipoyllysine (R02571, EC 2.3.1.61). Catalysed by 2-oxoglutarate dehydrogenase E2 component (dihydrolipoamide succinyltransferase): odhB (ABFZ83_10545).
  [Dihydrolipoyllysine-residue succinyltransferase] S-succinyldihydrolipoyllysine => Succinyl-CoA + Enzyme N6-(dihydrolipoyl)lysine. Succinyl-CoA + Enzyme N6-(dihydrolipoyl)lysine <=> CoA + [Dihydrolipoyllysine-residue succinyltransferase] S-succinyldihydrolipoyllysine (R02570, EC 2.3.1.61). Catalysed by 2-oxoglutarate dehydrogenase E2 component (dihydrolipoamide succinyltransferase): odhB.

Other genes on the map:
  gcvH (ABFZ83_09415): glycine cleavage system H protein [K02437]

The pathway described above: Lipoic acid metabolism - Hyphococcus formosus
KEGG pathway hfo00785
Class: Metabolism > Metabolism of cofactors and vitamins

Modules complete in this genome:
  Lipoic acid biosynthesis, plants and bacteria, octanoyl-ACP => dihydrolipoyl-E2/H (M00881)
